MapMan bin: Amino acid metabolism > biosynthesis > pyruvate family
Species: Trochodendron aralioides
Database: MapMan bin assignment (PLAZA 5.0)
Identifier: 4.1.3
Parent bin: Amino acid metabolism > biosynthesis
Child terms with annotated genes: Amino acid metabolism > biosynthesis > pyruvate family > alanine (1); Amino acid metabolism > biosynthesis > pyruvate family > pyruvate-derived amino acids (24)

Amino acid metabolism > biosynthesis > pyruvate family > alanine (1):
TAR383G1029

Amino acid metabolism > biosynthesis > pyruvate family > pyruvate-derived amino acids (24):
TAR625G0460, TAR624G0299, TAR636G2968, TAR627G1025, TAR636G1963, TAR381G0323, TAR371G0575, TAR629G0390, TAR636G1834, TAR633G1760, TAR629G0881, TAR406G0008, TAR365G0531, TAR362G0704, TAR629G1833, TAR158G0002, TAR628G0485, TAR376G0429, TAR153G0005, TAR362G0863, TAR628G0484, TAR383G0310, TAR362G1024, TAR381G1340
